A KEGG organism pathway
Organism: Streptomyces mobaraensis (Prokaryotes > Bacteria > Actinomycetota > Streptomyces)
Genes are placed on KEGG's reference pathway by orthology. The organism may not use every step.
Only part of this genome's gene assignments is listed here.

Reactions:
2-Hydroxy-5-methyl-cis,cis-muconate <=> 2-Oxo-5-methyl-cis-muconate (R05389, EC 5.3.2.6). Catalysed by 4-oxalocrotonate tautomerase: J7W19_06305.

This pathway is Xylene degradation - Streptomyces mobaraensis.
KEGG pathway smob00622
Class: Metabolism > Xenobiotics biodegradation and metabolism
